Gut microbiome atlas model msp_0746: Amino sugar and nucleotide sugar metabolism
Organism: unclassified Prevotella (metagenomic species pangenome msp_0746)
20 reactions.
The model file names no subsystems; reactions are grouped by the subsystem or pathway that their identifiers have in BiGG, VMH, KEGG or MetaCyc, so a group may be only a fragment of its pathway.

1. Hexosaminidase (rxn00016), EC 3.2.1.52
   H2O + Chitobiose => 2 N-Acetyl-D-glucosamine  (cytosol)

2. N-Acyl-D-glucosamine 2-epimerase (rxn00897), EC 5.1.3.8
   N-Acetyl-D-glucosamine <=> N-Acetyl-D-mannosamine  (cytosol)

3. N-Acetylneuraminate pyruvate-lyase (rxn01322), EC 4.1.3.3
   Neu5Ac <=> Pyruvate + N-Acetyl-D-mannosamine  (cytosol)

4. CTP:N-acylneuraminate cytidylyltransferase (rxn00827), EC 2.7.7.43
   CTP + Neu5Ac => PPi + CMP-N-acetylneuraminate  (cytosol)

5. D-Glucosamine 1-phosphate 1,6-phosphomutase (rxn01485), EC 5.4.2.10, 5.4.2.2
   D-Glucosamine1-phosphate <=> D-Glucosamine phosphate  (cytosol)

6. D-Glucosamine-6-phosphate ketol-isomerase(deaminating) (rxn00552), EC 3.5.99.6
   H2O + D-Glucosamine phosphate <=> NH3 + D-fructose-6-phosphate  (cytosol)

7. CTP:N-acylneuraminate cytidylyltransferase (rxn02943), EC 2.7.7.43
   CTP + NeuNGc => PPi + CMP-NeuNGc  (cytosol)

8. rxn02974, EC 1.-.-.-, 1.1.1.342
   NADPH + H+ + CDP-4-dehydro-3,6-dideoxy-D-glucose => NADP + CDPparatose  (cytosol)

9. Acetyl-CoA:D-glucosamine-1-phosphate N-acetyltransferase (rxn03638), EC 2.3.1.157, 2.3.1.4
   Acetyl-CoA + D-Glucosamine1-phosphate => CoA + H+ + N-Acetyl-D-glucosamine1-phosphate  (cytosol)

10. UTP:N-acetyl-alpha-D-glucosamine-1-phosphate uridylyltransferase (rxn00293), EC 2.7.7.23
   UTP + N-Acetyl-D-glucosamine1-phosphate <=> PPi + UDP-N-acetylglucosamine  (cytosol)

11. UDP-N-acetyl-D-glucosamine 2-epimerase (rxn00297), EC 5.1.3.14
   UDP-N-acetylglucosamine <=> UDP-N-acetyl-D-mannosamine  (cytosol)

12. rxn01953, EC 3.1.4.-, 5.1.3.14
   H2O + UDP-N-acetyl-D-mannosamine => UDP + N-Acetyl-D-mannosamine  (cytosol)

13. Phosphoenolpyruvate:UDP-N-acetyl-D-glucosamine (rxn00461), EC 2.5.1.7
   UDP-N-acetylglucosamine + Phosphoenolpyruvate <=> Phosphate + H+ + UDP-N-acetylglucosamine enolpyruvate  (cytosol)

14. UDP-N-acetylmuramate:NADP+ oxidoreductase (rxn02284), EC 1.1.1.158
   NADH + H+ + UDP-N-acetylglucosamine enolpyruvate => NAD + UDP-MurNAc  (cytosol)

15. UDP-N-acetylmuramate:NADP+ oxidoreductase (rxn02285), EC 1.1.1.158
   NADPH + H+ + UDP-N-acetylglucosamine enolpyruvate => NADP + UDP-MurNAc  (cytosol)

16. rxn04703, EC 1.1.1.-
   H2O + 2 NAD + UDP-N-acetyl-D-galactosamine => 2 NADH + 3 H+ + UDP-N-acetyl-D-galactosaminuronic acid  (cytosol)

17. rxn07476, EC 2.7.8.-
   Undecaprenylphosphate + UDP-L-Ara4FN <=> UDP + Undecaprenyl phosphate alpha-L-Ara4FN  (cytosol)

18. Protein-N(pai)-phosphohistidine:sugar N(pai)-phosphotransferase (rxn14191), EC 2.7.1.69
   N-Acetylmuramate + Protein N-pros-phosphohistidine <=> Protein histidine + MurNAc 6-phosphate  (cytosol)

19. N-acetylmuramate 6-phosphate hydrolase (rxn08044), EC 4.2.1.126
   H2O + MurNAc 6-phosphate => D-Lactate + N-Acetyl-D-glucosamine 6-phosphate  (cytosol)

20. N-Acetyl-D-glucosamine-6-phosphate amidohydrolase (rxn01484), EC 3.5.1.25
   H2O + N-Acetyl-D-glucosamine 6-phosphate => Acetate + D-Glucosamine phosphate  (cytosol)